Organism: Ancylobacter pratisalsi DSM 102029, genome GCF_010669125.1 (Alphaproteobacteria); 4 of 4 orthologous groups of one pathway present.

- SerA, Phosphoglycerate dehydrogenase (COG0111; EC 1.1.1.95): G3A50_RS05015 (WP_163074235.1, 309 aa), G3A50_RS06145 (WP_163074434.1, 528 aa), G3A50_RS07550 (WP_163074673.1, 328 aa), G3A50_RS15700 (WP_163076139.1, 311 aa)
- SerC, Phosphoserine aminotransferase (COG1932; EC 2.6.1.52): G3A50_RS06150 (WP_163074435.1, 391 aa)
- SerB, Phosphoserine phosphatase (COG0560; EC 3.1.3.3): G3A50_RS06715 (WP_163077380.1, 301 aa), G3A50_RS13620 (WP_163075778.1, 328 aa), G3A50_RS20535 (WP_163076970.1, 492 aa)
- GlyA, Glycine/serine hydroxymethyltransferase (COG0112; EC 2.1.2.1): G3A50_RS07840 (WP_163074717.1, 419 aa), G3A50_RS20860 (WP_163077023.1, 435 aa)

Pathway or system: Serine biosynthesis.
